Folate metabolism in Cryptobacterium curtum DSM 15641
Subsystem of AGORA2 Cryptobacterium curtum DSM 15641, a genome-scale metabolic model of Cryptobacterium curtum DSM 15641, version 2.01. It holds 26 reactions and 16 genes.

1. 4-aminobenzoate synthase (ADCL), EC 4.1.3.38
   4-amino-4-deoxychorismate → 4-Aminobenzoate + proton + Pyruvate  (cytosol)
   Genes: 469378.5.179.peg

2. dihydropteroate synthase (DHPS), EC 2.5.1.15
   2-Amino-4-hydroxy-6-hydroxymethyl-7,8-dihydropteridine + 4-Aminobenzoate → Dihydropteroate + Water  (cytosol)
   Genes: g.1643.peg.159

3. dihydrofolate synthase (DHFS), EC 6.3.2.12
   ATP + Dihydropteroate + L-glutamate → ADP + 7,8-Dihydrofolate + proton + hydrogenphosphate  (cytosol)
   Genes: 469378.5.155_11_19.peg

4. dihydropteroate synthase (DHPS2), EC 2.5.1.15
   4-Aminobenzoate + 6-hydroxymethyl-dihydropterin pyrophosphate → Dihydropteroate + Diphosphate  (cytosol)
   Genes: 469378.4.peg.1315

5. dihydropteroate synthase (FOLD3), EC 2.5.1.15
   2-Amino-4-hydroxy-6-hydroxymethyl-7,8-dihydropteridine diphosphate + 4-Aminobenzoate → Dihydropteroate + Diphosphate  (cytosol)
   Genes: 469378.5.222.peg

6. Meso-diaminopimelate D-dehydrogenase (DAPMDH), EC 1.4.1.16
   meso-2,6-Diaminoheptanedioate + Water + Nicotinamide adenine dinucleotide phosphate ⇌ proton + L-2-Amino-6-oxopimelate + Nicotinamide adenine dinucleotide phosphate - reduced + Ammonium  (cytosol)
   Genes: 469378.5.169.peg

7. dihydroneopterin aldolase (DHNPA2), EC 4.1.2.25
   Dihydroneopterin → 6-hydroxymethyl dihydropterin + glycolaldehyde  (cytosol)
   Genes: 469378.4.peg.337

8. 6-hydroxymethyl-dihydropterin pyrophosphokinase (HPPK2), EC 2.7.6.3
   6-hydroxymethyl dihydropterin + ATP → 6-hydroxymethyl-dihydropterin pyrophosphate + AMP + proton  (cytosol)
   Genes: 469378.4.peg.1315

9. aminomethyltransferase (FOMETR)
   5-formyltetrahydrofolate(2-) + proton ⇌ Water + 5,10-Methenyltetrahydrofolate  (cytosol)
   Genes: g.1643.peg.146

10. Formiminotetrahydrofolate Cyclodeaminase (Ec 4.3.1.4) (FORTHFC), EC 3.2.1.18
   5-Formiminotetrahydrofolate + 2 proton ⇌ 5,10-Methenyltetrahydrofolate + Ammonium  (cytosol)
   Genes: g.1643.peg.169

11. Methenyltetrahydrofolate Cyclohydrolase (MTHFC), EC 3.5.4.9
   Water + 5,10-Methenyltetrahydrofolate ⇌ 10-Formyltetrahydrofolate + proton  (cytosol)
   Genes: g.1643.peg.59 or (g.1643.peg.820 and g.1643.peg.820)

12. Folylpolyglutamate Synthetase (10Fthf) (FPGS7), EC 6.3.2.17
   10-Formyltetrahydrofolate + ATP + 4 L-glutamate → 10-formyltetrahydrofolate-[Glu](5) + ADP + 3 Water + proton + hydrogenphosphate  (cytosol)
   Genes: g.1643.peg.351 and g.1643.peg.351

13. Methylenetetrahydrofolate Dehydrogenase (NADP) (MTHFD), EC 1.5.1.5
   5,10-Methylenetetrahydrofolate + Nicotinamide adenine dinucleotide phosphate ⇌ 5,10-Methenyltetrahydrofolate + Nicotinamide adenine dinucleotide phosphate - reduced  (cytosol)
   Genes: g.1643.peg.820 and g.1643.peg.820

14. 5-Formethyltetrahydrofolate Cyclo-Ligase (FTHFCL), EC 6.3.3.2
   5-formyltetrahydrofolate(2-) + ATP → ADP + 5,10-Methenyltetrahydrofolate + hydrogenphosphate  (cytosol)
   Genes: g.1643.peg.464

15. Glutamate formiminotransferase (EC 2.1.2.5) @ Glutamate formyltransferase (GLUFORT)
   5-Formiminotetrahydrofolate + L-glutamate ⇌ N-Formimidoyl-L-glutamate + proton + 5,6,7,8-Tetrahydrofolate  (cytosol)
   Genes: g.1643.peg.1147

16. tetrahydrofolate NAD oxidoreductase (FOLR3), EC 1.5.1.3
   2 Nicotinamide adenine dinucleotide + 5,6,7,8-Tetrahydrofolate ⇌ Folate + proton + 2 Nicotinamide adenine dinucleotide - reduced  (cytosol)

17. Folylpolyglutamate Synthetase (FPGS), EC 6.3.2.17
   ATP + 4 L-glutamate + 5,6,7,8-Tetrahydrofolate → pentaglutamyl folate (THF) + ADP + 3 Water + proton + hydrogenphosphate  (cytosol)
   Genes: 469378.4.peg.1244

18. TetrahydrofolateL-glutamate gamma-ligase (ADP-forming) (FPGS_tm), EC 6.3.2.17
   ATP + L-glutamate + 5,6,7,8-Tetrahydrofolate → ADP + proton + hydrogenphosphate + Tetrahydrofolyl-[Glu](2)  (cytosol)
   Genes: 469378.5.155_11_19.peg

19. Formate-Tetrahydrofolate Ligase (FTHFL), EC 6.3.2.17
   ATP + Formate + 5,6,7,8-Tetrahydrofolate → 10-Formyltetrahydrofolate + ADP + hydrogenphosphate  (cytosol)
   Genes: g.1643.peg.59

20. Glycine Cleavage System (GLYCL), EC 2.1.2.10
   Glycine + Nicotinamide adenine dinucleotide + 5,6,7,8-Tetrahydrofolate → Carbon dioxide + 5,10-Methylenetetrahydrofolate + Nicotinamide adenine dinucleotide - reduced + Ammonium  (cytosol)
   Genes: g.1643.peg.146

21. methylenetetrahydrofolate reductase NADPH2 (METFR), EC 1.5.1.20
   5-Methyltetrahydrofolate + Nicotinamide adenine dinucleotide phosphate ⇌ 2 proton + 5,10-Methylenetetrahydrofolate + Nicotinamide adenine dinucleotide phosphate - reduced  (cytosol)

22. 2-amino-4-hydroxy-6-hydroxymethyldihydropteridine diphosphokinase (HPPK), EC 2.7.6.3
   2-Amino-4-hydroxy-6-hydroxymethyl-7,8-dihydropteridine + ATP → 2-Amino-4-hydroxy-6-hydroxymethyl-7,8-dihydropteridine diphosphate + AMP + proton  (cytosol)
   Genes: 469378.5.222.peg

23. GTP 7, 8-8, 9-Dihydrolase (r0120), EC 3.5.4.16
   GTP + Water → Formamidopyrimidine nucleoside triphosphate  (cytosol)
   Genes: g.1643.peg.70

24. Formamidopyrimidine Nucleoside Triphosphate 7, 8-8, 9-Dihydrolase (r0775), EC 3.5.4.16
   Formamidopyrimidine nucleoside triphosphate + Water → 2,5-Diaminopyrimidine nucleoside triphosphate + Formate + proton  (cytosol)
   Genes: g.1643.peg.70

25. GTP 7, 8-8, 9-Dihydrolase (r0777), EC 3.5.4.16
   2,5-Diaminopyrimidine nucleoside triphosphate → 2,5-Diamino-6-(5-triphosphoryl-3,4-trihydroxy-2-oxopentyl)- amino-4-oxopyrimidine  (cytosol)
   Genes: g.1643.peg.70

26. 2-Amino-4-Hydroxy-6- (Erythro-1, 2, 3-Trihydroxypropyl) Dihydropteridine Triphosphate 7, 8-8, 9-Dihydrolase (r0708), EC 3.5.4.16
   7,8-dihydroneopterin 3-triphosphate(4-) + Water → 2,5-Diamino-6-(5-triphosphoryl-3,4-trihydroxy-2-oxopentyl)- amino-4-oxopyrimidine  (cytosol)
   Genes: g.1643.peg.70

Genes: 469378.5.179.peg, 469378.5.169.peg, 469378.5.155_11_19.peg, 469378.4.peg.337, g.1643.peg.159, 469378.4.peg.1315, 469378.5.222.peg, g.1643.peg.146, g.1643.peg.169, 469378.4.peg.1244, g.1643.peg.351, g.1643.peg.464, g.1643.peg.59, g.1643.peg.1147, g.1643.peg.820, g.1643.peg.70